A KEGG organism pathway
Organism: Opacimonas immobilis (Prokaryotes > Bacteria > other Gammaproteobacteria > Opacimonas)
Derived from the reference map by orthology, which does not show that the pathway is active here.
Only part of this genome's gene assignments is listed here.

Genes:
* ligA (ACM613_10350): DNA ligase (NAD+) [K01972; EC 6.5.1.2]
* dnaG (ACM613_05080): DNA primase [K02316; EC 2.7.7.101]
* polA (ACM613_03355): DNA polymerase I [K02335; EC 2.7.7.7]
* dnaE (ACM613_11450): DNA polymerase III subunit alpha [K02337; EC 2.7.7.7]
* dnaN (ACM613_03290): DNA polymerase III subunit beta [K02338; EC 2.7.7.7]
* ACM613_00380: DNA polymerase III subunit chi [K02339; EC 2.7.7.7]
* dnaQ (ACM613_08050): DNA polymerase III subunit epsilon [K02342; EC 2.7.7.7]
* dnaX (ACM613_07460): DNA polymerase III subunit gamma/tau [K02343; EC 2.7.7.7]
* ssb (ACM613_03720): single-strand DNA-binding protein [K03111]
* rnhA (ACM613_08045): ribonuclease HI [K03469; EC 3.1.26.4]
* rnhB (ACM613_11455): ribonuclease HII [K03470; EC 3.1.26.4]

Name of this pathway: DNA replication - Opacimonas immobilis
KEGG pathway oim03030
Class: Genetic Information Processing > Replication and repair

A complex network of interacting proteins and enzymes is required for DNA replication. Generally, DNA replication follows a multistep enzymatic pathway. At the DNA replication fork, a DNA helicase (DnaB or MCM complex) precedes the DNA synthetic machinery and unwinds the duplex parental DNA in cooperation with the SSB or RPA. On the leading strand, replication occurs continuously in a 5 to 3 direction, whereas on the lagging strand, DNA replication occurs discontinuously by synthesis and joining of short Okazaki fragments. In prokaryotes, the leading strand replication apparatus consists of a DNA polymerase (pol III core), a sliding clamp (beta), and a clamp loader (gamma delta complex). The DNA primase (DnaG) is needed to form RNA primers. Normally, during replication of the lagging-strand DNA template, an RNA primer is removed either by an RNase H or by the 5 to 3 exonuclease activity of DNA pol I, and the DNA ligase joins the Okazaki fragments. In eukaryotes, three DNA polymerases (alpha, delta, and epsilon) have been identified. DNA primase forms a permanent complex with DNA polymerase alpha. PCNA and RFC function as a clamp and a clamp loader. FEN 1 and RNase H1 remove the RNA from the Okazaki fragments and DNA ligase I joins the DNA.
